A KEGG organism pathway
Organism: Campylobacter ornithocola (Prokaryotes > Bacteria > Campylobacterota > Campylobacter)
Genes are placed on KEGG's reference pathway by orthology. The organism may not use every step.

## Reaction sequence 1
Step 1: D-Fructose 6-phosphate + D-Glyceraldehyde 3-phosphate <=> D-Erythrose 4-phosphate + D-Xylulose 5-phosphate (R01067, EC 2.2.1.1). Catalysed by transketolase: tkt (CORN_0119).
Step 2: D-Erythrose 4-phosphate + D-Fructose 6-phosphate <=> Sedoheptulose 7-phosphate + D-Glyceraldehyde 3-phosphate. Sedoheptulose 7-phosphate + D-Glyceraldehyde 3-phosphate <=> D-Erythrose 4-phosphate + D-Fructose 6-phosphate (R08575, EC 2.2.1.2). Catalysed by transaldolase: tal (CORN_1444).
Step 3: Sedoheptulose 7-phosphate + D-Glyceraldehyde 3-phosphate <=> D-Ribose 5-phosphate + D-Xylulose 5-phosphate (R01641, EC 2.2.1.1). Catalysed by transketolase: tkt.
Step 4: D-Xylulose 5-phosphate <=> D-Ribulose 5-phosphate. D-Ribulose 5-phosphate <=> D-Xylulose 5-phosphate (R01529, EC 5.1.3.1). Catalysed by ribulose-phosphate 3-epimerase: rpe (CORN_1094).
Step 5: D-Ribulose 5-phosphate <=> D-Ribose 5-phosphate. D-Ribose 5-phosphate <=> D-Ribulose 5-phosphate (R01056, EC 5.3.1.6). Catalysed by ribose 5-phosphate isomerase B: rpiB (CORN_0769).

## Reaction sequence 2 (genes listed for only part of it)
Step 1: beta-D-Glucose 6-phosphate => D-Glucono-1,5-lactone 6-phosphate. Reaction R02736 or R10907. No gene is listed for this step.
Step 2: D-Glucono-1,5-lactone 6-phosphate => 6-Phospho-D-gluconate. Reaction R02035. No gene is listed for this step.
Step 3: 6-Phospho-D-gluconate => D-Ribulose 5-phosphate. Reaction R01528 or R10221. No gene is listed for this step.
Step 4: D-Ribulose 5-phosphate <=> D-Xylulose 5-phosphate. Reaction R01529 (rpe), as in step 4 of reaction sequence 1.
Step 5: From the product of step 3: D-Ribulose 5-phosphate <=> D-Ribose 5-phosphate. Reaction R01056 (rpiB), as in step 5 of reaction sequence 1.
Step 6: D-Ribose 5-phosphate + D-Xylulose 5-phosphate <=> Sedoheptulose 7-phosphate + D-Glyceraldehyde 3-phosphate. Reaction R01641 (tkt), as in step 3 of reaction sequence 1.
Step 7: Sedoheptulose 7-phosphate + D-Glyceraldehyde 3-phosphate <=> D-Erythrose 4-phosphate + D-Fructose 6-phosphate. Reaction R08575 (tal), as in step 2 of reaction sequence 1.
Step 8: D-Erythrose 4-phosphate + D-Xylulose 5-phosphate <=> D-Fructose 6-phosphate + D-Glyceraldehyde 3-phosphate. Reaction R01067 (tkt), as in step 1 of reaction sequence 1.
Step 9: D-Fructose 6-phosphate <=> alpha-D-Glucose 6-phosphate. alpha-D-Glucose 6-phosphate <=> D-Fructose 6-phosphate (R13199, EC 5.3.1.9). Catalysed by glucose-6-phosphate isomerase: pgi (CORN_0254).
Step 10: alpha-D-Glucose 6-phosphate <=> beta-D-Glucose 6-phosphate (R02739, EC 5.3.1.9). Catalysed by glucose-6-phosphate isomerase: pgi.

## Further reactions
  D-Fructose 1,6-bisphosphate <=> D-Glyceraldehyde 3-phosphate. D-Fructose 1,6-bisphosphate <=> Glycerone phosphate + D-Glyceraldehyde 3-phosphate (R01068, EC 4.1.2.13). Catalysed by fructose-bisphosphate aldolase, class II: fbaA (CORN_0976).
  D-Ribose 5-phosphate <=> 5-Phospho-alpha-D-ribose 1-diphosphate. ATP + D-Ribose 5-phosphate <=> AMP + 5-Phospho-alpha-D-ribose 1-diphosphate (R01049, EC 2.7.6.1). Catalysed by ribose-phosphate pyrophosphokinase: prs (CORN_1340).
  D-Fructose 1,6-bisphosphate => D-Fructose 6-phosphate. D-Fructose 1,6-bisphosphate + H2O <=> D-Fructose 6-phosphate + Orthophosphate (R00762, EC 3.1.3.11). Catalysed by fructose-1,6-bisphosphatase I: fbp (CORN_0811).
  alpha-D-Glucose 6-phosphate <=> beta-D-Fructose 6-phosphate (R02740, EC 5.3.1.9). Catalysed by glucose-6-phosphate isomerase: pgi.
  D-Gluconic acid => 2-Keto-D-gluconic acid. D-Gluconic acid + FAD <=> 2-Keto-D-gluconic acid + FADH2 (R01741, EC 1.1.99.3). Catalysed by gluconate 2-dehydrogenase alpha chain: CORN_0344; gluconate 2-dehydrogenase gamma chain: CORN_0343.
  alpha-D-Ribose 1-phosphate <=> D-Ribose 5-phosphate (R01057, EC 5.4.2.2). Catalysed by phosphomannomutase / phosphoglucomutase: CORN_0265.

The pathway described above: Pentose phosphate pathway - Campylobacter ornithocola
KEGG pathway coj00030
Class: Metabolism > Carbohydrate metabolism

## Modules complete in this genome
  PRPP biosynthesis, ribose-5P => PRPP (M00005)
  Pentose phosphate pathway, non-oxidative phase, fructose-6P => ribose-5P (M00007)
